# RNA processing > RNA surveillance > mRNA deadenylation-dependent decay > mRNA helicase (DHH1/DDX6)

Organism: Dioscorea dumetorum
Source: MapMan bin assignment (PLAZA 5.0)

Genes assigned to this bin (5):
- DDU002G0283
- DDU258G0067
- DDU407G0460
- DDU653G0006
- DDU914G0125

Identifier: 16.4.2.6
Parent bin: RNA processing > RNA surveillance > mRNA deadenylation-dependent decay
